Organism: Streptomyces sioyaensis. Proteins placed by automatic annotation (unreviewed entries).

Sub-pathway: GDP-L-fucose from GDP-alpha-D-mannose
Step 2 of 2: GDP-L-fucose synthase (EC 1.1.1.271). Genes: fcl (EST54_06805, A0A4V1NQQ7)
  GDP-beta-L-fucose + NADP(+) = GDP-4-dehydro-alpha-D-rhamnose + NADPH + H(+) [RHEA:18885]

Pathway: GDP-L-fucose biosynthesis via de novo pathway (nucleotide-sugar biosynthesis) in Streptomyces sioyaensis.
